One subsystem of AGORA2 Bacillus megaterium WSH 002, a genome-scale metabolic model of Bacillus megaterium WSH 002, version 2.01: 30 reactions and 39 genes.

reaction | equation | compartment | EC | gene rule | PMID
O-Acetyl-L-homoserine acetate-lyase | O-Acetyl-L-homoserine + Reduced thioredoxin + thiosulfate(2-) <-> Acetate + H+ + L-homocysteine + Sulfite + Oxidized thioredoxin | cytosol | 2.5.1.49 | BMWSH_RS21040 | -
cysteine synthase (Thiosulfate) | O-Acetyl-L-serine + Reduced thioredoxin + thiosulfate(2-) <-> Acetate + L-cysteine + H+ + Sulfite + Oxidized thioredoxin | cytosol | 2.5.1.47 | BMWSH_RS02210 or BMWSH_RS24830 | -
Cysteine Desulfhydrase | L-cysteine + H2O -> Hydrogen sulfide + Ammonium + Pyruvate | cytosol | 4.4.1.1 | BMWSH_RS03420 or (BMWSH_RS01655 or BMWSH_RS18150) | -
O-acetylhomoserine (thiol)-lyase | O-Acetyl-L-homoserine + Hydrogen sulfide -> Acetate + H+ + L-homocysteine | cytosol | 2.5.1.49 | 1006007.3.4514.peg | -
Cystathionine Beta-Synthase | L-homocysteine + L-serine -> L-cystathionine + H2O | cytosol | 4.2.1.22 | 1006007.3.430_5.peg or 1006007.3.5233_5.peg or 1006007.3.678_8.peg | -
Cystathionine G-Lyase | L-cystathionine + H2O -> 2-Oxobutanoate + L-cysteine + Ammonium | cytosol | 4.4.1.1 | BMWSH_RS03420 | -
O-Acetyl-L-homoserine succinate-lyase (adding cysteine) | O-Acetyl-L-homoserine + L-cysteine -> Acetate + L-cystathionine + H+ | cytosol | 2.5.1.48 | 1006007.3.3453.peg or 1006007.3.3454.peg or 1006007.3.3890.peg | -
cystathionine b-lyase | L-cystathionine + H2O -> L-homocysteine + Ammonium + Pyruvate | cytosol | 4.4.1.8 | 1006007.3.3889_18.peg | -
homocysteine S-methyltransferase | S-Adenosyl-L-methionine + L-homocysteine -> S-Adenosyl-L-homocysteine + H+ + L-methionine | cytosol | 2.1.1.10 | 1006007.3.4481.peg | -
Methyltransferase | 5 Methyltetrahydropteroyltri L glutamate + S-Adenosyl-L-homocysteine + H+ <-> S-Adenosyl-L-methionine + Tetrahydropteroyltri L glutamate | cytosol | 2.1.1.- | BMWSH_RS08260 | -
S-Adenosyl-L-methionine DNA cytosine-5--methyltransferase | S-Adenosyl-L-methionine + DNA cytosine -> S-Adenosyl-L-homocysteine + DNA 5-methylcytosine + H+ | cytosol | - | BMWSH_RS03405 | -
S-adenosylhomocysteine nucleosidase reversible | S-Adenosyl-L-homocysteine + H2O <-> Adenine + S-Ribosyl-L-homocysteine | cytosol | 3.2.2.9 | (BMWSH_RS03410 or BMWSH_RS07060) and (BMWSH_RS07060 or BMWSH_RS03410) | -
S-ribosylhomocysteine cleavage enzyme | S-Ribosyl-L-homocysteine -> 4,5-dihydroxy-2,3-pentanedione + L-homocysteine | cytosol | 4.4.1.21 | BMWSH_RS02050 | -
Homocysteine Methyltransferase | L-homocysteine + S-Methyl-L-methionine -> H+ + 2 L-methionine | cytosol | 2.1.1.10 | BMWSH_RS20880 | -
Methionine Adenosyltransferase | ATP + H2O + L-methionine -> S-Adenosyl-L-methionine + phosphate + Diphosphate | cytosol | 2.5.1.6 | BMWSH_RS02105 | -
L-methionine-S-oxide reductase, reversible | L-Methionine Sulfoxide + Reduced thioredoxin <-> H2O + L-methionine + Oxidized thioredoxin | cytosol | 1.8.4.13, 1.8.4.14 | BMWSH_RS15505 or BMWSH_RS23325 or BMWSH_RS19100 | -
Methionine Synthase | 5-Methyltetrahydrofolate + L-homocysteine -> H+ + L-methionine + 5,6,7,8-Tetrahydrofolate | cytosol | 2.1.1.13 | 1006007.3.4016.peg | -
5 methyltetrahydropteroyltriglutamate homocysteine S methyltransferase | 5 Methyltetrahydropteroyltri L glutamate + L-homocysteine -> L-methionine + Tetrahydropteroyltri L glutamate | cytosol | 2.1.1.14 | 1006007.3.1711_18.peg or 1006007.3.537_20.peg | -
O-succinylhomoserine lyase reversible | L-cysteine + O-Succinyl-L-homoserine <-> L-cystathionine + H+ + Succinate | cytosol | 4.2.99.9 | BMWSH_RS18155 | -
cysteine synthase | O-Acetyl-L-serine + Hydrogen sulfide -> Acetate + L-cysteine + H+ | cytosol | 2.5.1.47 | 1006007.3.430_5.peg or 1006007.3.5233_5.peg or 1006007.3.678_8.peg | -
O-succinylhomoserine lyase (H2S), irreversible | Hydrogen sulfide + O-Succinyl-L-homoserine -> H+ + L-homocysteine + Succinate | cytosol | 4.2.99.9 | BMWSH_RS21040 | -
2-Hydroxy-3-keto-5-methylthiopentenyl-1-phosphate isomerase | 2-Hydroxy-3-keto-5-methylthiopentenyl-1-phosphate -> 2,3-diketo-5-methylthio-1-phosphopentane | cytosol | 5.3.2.5 | BMWSH_RS18945 | -
Acireductone Synthase (Homo Sapiens) | 2,3-diketo-5-methylthio-1-phosphopentane + H2O -> 1,2-Dihydroxy-5-(Methylthio)Pent-1-En-3-One + H+ + phosphate | cytosol | - | BMWSH_RS18940 | -
Acireductone Dixoygenase 1 (Homo Sapiens) | 1,2-Dihydroxy-5-(Methylthio)Pent-1-En-3-One + O2 -> 2-keto-4-methylthiobutyrate + Formate + H+ | cytosol | - | BMWSH_RS18930 | -
2-keto-4-methylthiobutyrate transamination | 2-keto-4-methylthiobutyrate + L-glutamate -> 2-Oxoglutarate + L-methionine | cytosol | 2.6.1.5, 2.6.1.57 | BMWSH_RS18950 | -
homoserine O-succinyltransferase | L-homoserine + Succinyl-CoA -> CoA + O-Succinyl-L-homoserine | cytosol | 2.3.1.46 | 1006007.3.3378.peg | -
O-succinylhomoserine lyase (elimination) | H2O + O-Succinyl-L-homoserine -> 2-Oxobutanoate + H+ + Ammonium + Succinate | cytosol | - | BMWSH_RS18155 | -
RE3009C | Phosphoadenosine phosphosulfate + Reduced thioredoxin -> 2 H+ + adenosine 3,5-bismonophosphate(4-) + Sulfite + Oxidized thioredoxin | cytosol | - | BMWSH_RS01755 and BMWSH_RS01755 | -
Serine acetyltransferase (EC 2.3.1.30) | Acetyl-CoA + L-serine -> O-Acetyl-L-serine + CoA | cytosol | 2.3.1.30 | 1006007.3.3976_3.peg or 1006007.3.5216_1.peg | -
L-Serine Ammonia-Lyase Ec:4.3.1.17 | L-serine -> Ammonium + Pyruvate | cytosol | 4.3.1.17 | BMWSH_RS05215 and BMWSH_RS05210 | -

Subsystem: Methionine and cysteine metabolism